Organism: Schistosoma margrebowiei. Proteins placed by automatic annotation (unreviewed entries).

Member: protein xylosyltransferase (EC 2.4.2.26). Genes: SMRZ_LOCUS8810 (A0A183LYD5)
  L-seryl-[protein] + UDP-alpha-D-xylose = 3-O-(beta-D-xylosyl)-L-seryl-[protein] + UDP + H(+) [RHEA:50192]

Pathway: chondroitin sulfate biosynthesis (glycan metabolism) in Schistosoma margrebowiei.
